Fructose and mannose metabolism - Qiania dongpingensis
KEGG pathway qdo00051
Organism: Qiania dongpingensis (Prokaryotes > Bacteria > Clostridia > Qiania)
Derived from the reference map by orthology, which does not show that the pathway is active here.
Class: Metabolism > Carbohydrate metabolism

Reactions:
  D-Fructose => D-Fructose 6-phosphate. ATP + D-Fructose <=> ADP + D-Fructose 6-phosphate (R00760, EC 2.7.1.4). Catalysed by fructokinase: H9Q78_04515.
  D-Fructose 6-phosphate => D-Fructose 1,6-bisphosphate. ATP + D-Fructose 6-phosphate <=> ADP + D-Fructose 1,6-bisphosphate (R00756, EC 2.7.1.11). Catalysed by 6-phosphofructokinase 1: pfkA (H9Q78_11515); ATP-dependent phosphofructokinase / diphosphate-dependent phosphofructokinase: H9Q78_08910, H9Q78_14170.
  D-Fructose 6-phosphate <=> D-Fructose 1,6-bisphosphate. Diphosphate + D-Fructose 6-phosphate <=> Orthophosphate + D-Fructose 1,6-bisphosphate (R00764, EC 2.7.1.90). Catalysed by ATP-dependent phosphofructokinase / diphosphate-dependent phosphofructokinase: H9Q78_08910, H9Q78_14170.
  D-Fructose 1,6-bisphosphate <=> D-Glyceraldehyde 3-phosphate. D-Fructose 1,6-bisphosphate <=> Glycerone phosphate + D-Glyceraldehyde 3-phosphate (R01068, EC 4.1.2.13). Catalysed by fructose-bisphosphate aldolase, class II: fba (H9Q78_00285), H9Q78_06405, H9Q78_07785, H9Q78_10715, H9Q78_13515.
  D-Glyceraldehyde 3-phosphate <=> Glycerone phosphate (R01015, EC 5.3.1.1). Catalysed by triosephosphate isomerase (TIM): H9Q78_13360.
  D-Fructose 1-phosphate <=> Glycerone phosphate + D-Glyceraldehyde (R02568, EC 4.1.2.13). Catalysed by fructose-bisphosphate aldolase, class II: fba, H9Q78_06405, H9Q78_07785, H9Q78_10715, H9Q78_13515.
  D-Fructose 1-phosphate => D-Fructose 1,6-bisphosphate. ATP + D-Fructose 1-phosphate <=> ADP + D-Fructose 1,6-bisphosphate (R13203, EC 2.7.1.56). Catalysed by 1-phosphofructokinase: pfkB (H9Q78_13390).
  L-Rhamnose <=> L-Rhamnulose (R02437, EC 5.3.1.14). Catalysed by L-rhamnose isomerase: H9Q78_04975, H9Q78_13755.
  L-Rhamnulose => L-Rhamnulose 1-phosphate. ATP + L-Rhamnulose <=> ADP + L-Rhamnulose 1-phosphate (R03014, EC 2.7.1.5). Catalysed by rhamnulokinase: H9Q78_06015, H9Q78_12555, H9Q78_12570.
  D-Sorbitol <=> D-Fructose. D-Sorbitol + NAD+ <=> D-Fructose + NADH + H+ (R00875, EC 1.1.1.14). Catalysed by L-iditol 2-dehydrogenase: H9Q78_12110.
  L-Fucose <=> L-Fuculose (R03163, EC 5.3.1.25, 5.3.1.3). Catalysed by L-fucose/D-arabinose isomerase: H9Q78_12545, H9Q78_12595.
  L-Fuculose 1-phosphate => (S)-Lactaldehyde + Glycerone phosphate. L-Fuculose 1-phosphate <=> Glycerone phosphate + (S)-Lactaldehyde (R02262, EC 4.1.2.17). Catalysed by L-fuculose-phosphate aldolase: H9Q78_10255, H9Q78_12550, H9Q78_12565.
  D-Allose 6-phosphate <=> D-Allulose 6-phosphate (R09030, EC 5.3.1.6). Catalysed by ribose 5-phosphate isomerase B: rpiB (H9Q78_06850), rpiB (H9Q78_09315), H9Q78_10265.
